Chondroitin sulfate biosynthesis in Muntiacus muntjak

Class: Glycan metabolism. Proteins placed by automatic annotation (unreviewed entries).

Member: protein xylosyltransferase (EC 2.4.2.26). Genes: FD754_012850 (A0A5N3VG52), FD754_009286 (A0A5N3WTI6)
  L-seryl-[protein] + UDP-alpha-D-xylose = 3-O-(beta-D-xylosyl)-L-seryl-[protein] + UDP + H(+) [RHEA:50192]
